# Cell wall organisation > hemicellulose > xyloglucan > modification and degradation

Organism: Secale cereale
Source: MapMan bin assignment (PLAZA 5.0)

Cell wall organisation > hemicellulose > xyloglucan > modification and degradation > xyloglucan O-acetyltransferase (AXY9) (1):
GWHGASIY002491

Cell wall organisation > hemicellulose > xyloglucan > modification and degradation > xyloglucan O-acetyltransferase (AXY4) (4):
- GWHGASIY020797
- GWHGASIY025555
- GWHGASIY026026
- GWHGASIY026027

Cell wall organisation > hemicellulose > xyloglucan > modification and degradation > 1,2-alpha-fucosidase (6):
GWHGASIY012402 GWHGASIY039888 GWHGASIY038068 GWHGASIY030069 GWHGASIY010025 GWHGASIY040350

Cell wall organisation > hemicellulose > xyloglucan > modification and degradation > 1,2-beta-galactosidase (2):
GWHGASIY016876, GWHGASIY016877

Cell wall organisation > hemicellulose > xyloglucan > modification and degradation > 1,6-alpha-xylosidase (1):
GWHGASIY012356

Cell wall organisation > hemicellulose > xyloglucan > modification and degradation > xyloglucan endotransglucosylase/hydrolase (4):
GWHGASIY018976, GWHGASIY024013, GWHGASIY024015, GWHGASIY040040

Cell wall organisation > hemicellulose > xyloglucan > modification and degradation > alpha-L-fucosidase (FXG) (1):
- GWHGASIY007543

Identifier: 21.2.1.2
Parent bin: Cell wall organisation > hemicellulose > xyloglucan
Child terms with annotated genes: Cell wall organisation > hemicellulose > xyloglucan > modification and degradation > xyloglucan O-acetyltransferase (AXY9) (1); Cell wall organisation > hemicellulose > xyloglucan > modification and degradation > xyloglucan O-acetyltransferase (AXY4) (4); Cell wall organisation > hemicellulose > xyloglucan > modification and degradation > 1,2-alpha-fucosidase (6); Cell wall organisation > hemicellulose > xyloglucan > modification and degradation > 1,2-beta-galactosidase (2); Cell wall organisation > hemicellulose > xyloglucan > modification and degradation > 1,6-alpha-xylosidase (1); Cell wall organisation > hemicellulose > xyloglucan > modification and degradation > xyloglucan endotransglucosylase/hydrolase (4); Cell wall organisation > hemicellulose > xyloglucan > modification and degradation > alpha-L-fucosidase (FXG) (1)
